GPR139
Organism: Homo sapiens
Evidence: text mining, prediction, high-throughput screens or automatic expansion of pathway diagrams; not curated as such by hand
Identifier: Q6DWJ6
Protein name: Probable G protein-coupled receptor 139

Text-mined or predicted regulation:
- Transcription factors without a cited paper, each regulates transcription of GPR139: CEBPA, CTCF, E2F1, ESR1, FOS, FOXA1, GATA3, HNF4A, SOX2, STAT1, TFAP2C [PAZAR, DoRothEA confidence D]